One subsystem of EMBL GEMs Azovibrio restrictus DSM 23866, a genome-scale metabolic model of Azovibrio restrictus DSM 23866: 28 reactions and 34 genes.
The model file names no subsystems; reactions are grouped by the subsystem or pathway that their identifiers have in BiGG, VMH, KEGG or MetaCyc, so a group may be only a fragment of its pathway.

- 2 H+ [cytosol] + 0.5 O2 [cytosol] + Ubiquinol-8 [cytosol] -> H2O [cytosol] + Ubiquinone-8 [cytosol] + 2 H+ [extracellular space]. Cytochrome oxidase bd (ubiquinol-8: 2 protons), encoded by WP_026688153.1 and WP_026688154.1.
- 2 H+ [cytosol] + 0.5 O2 [cytosol] + Ubiquinol-8 [cytosol] -> H2O [cytosol] + Ubiquinone-8 [cytosol] + 2 H+ [periplasm]. Cytochrome oxidase bd (ubiquinol-8: 2 protons) (periplasm), encoded by WP_026688153.1 and WP_026688154.1.
- Formate [cytosol] + 3 H+ [cytosol] + Ubiquinone-8 [cytosol] -> CO2 [cytosol] + Ubiquinol-8 [cytosol] + 2 H+ [extracellular space]. Formate dehydrogenase (quinone-8: 2 protons) (EC 1.2.2.1), encoded by WP_026686903.1 and WP_026686904.1 and WP_084513702.1.
- 2 H+ [cytosol] + Ubiquinone-8 [cytosol] + Formate [periplasm] -> Ubiquinol-8 [cytosol] + CO2 [periplasm] + H+ [periplasm]. Formate dehydrogenase (quinone-8) (periplasm), encoded by (WP_026686903.1 and WP_026686904.1) or (WP_026686904.1 and WP_084513702.1) or (WP_026686903.1 and WP_026686904.1 and WP_084513702.1).
- 2 H+ [cytosol] + Ubiquinone-8 [cytosol] + Formate [periplasm] -> CO2 [cytosol] + Ubiquinol-8 [cytosol] + H+ [periplasm]. Formate dehydrogenase (quinone-8) (periplasm) (EC 1.2.2.1), encoded by WP_026686903.1 and WP_026686904.1 and WP_084513702.1.
- 2 H+ [cytosol] + H2 [cytosol] + Ubiquinone-8 [cytosol] -> Ubiquinol-8 [cytosol] + 2 H+ [extracellular space]. Hydrogenase (ubiquinone-8: 2 protons), encoded by WP_026685891.1 and WP_026685892.1 and WP_026685893.1.
- 2 H+ [cytosol] + H2 [cytosol] + Ubiquinone-8 [cytosol] -> Ubiquinol-8 [cytosol] + 2 H+ [periplasm]. Hydrogenase (ubiquinone-8: 2 protons) (periplasm), encoded by WP_026685891.1 and WP_026685892.1 and WP_026685893.1.
- L-Lactate + Ubiquinone-8 -> Pyruvate + Ubiquinol-8 in the cytosol. L-Lactate dehydrogenase (ubiquinone) (EC 1.1.2.3), encoded by WP_043463157.1 or (WP_026685201.1 and WP_043462699.1 and WP_051281586.1).
- H+ + NADH + Ubiquinone-8 -> NAD+ + Ubiquinol-8 in the cytosol. NADH dehydrogenase (ubiquinone-8 ), encoded by WP_026687965.1.
- H+ + NADPH + Ubiquinone-8 -> NADP+ + Ubiquinol-8 in the cytosol. NADPH Quinone Reductase (Ubiquinone-8), encoded by WP_026685698.1 or WP_026686984.1.
- 5 H+ + 3 NADH + Nitrite -> 2 H2O + 3 NAD+ + Ammonium in the cytosol. Nitrite Reductase (NADH) (EC 1.7.1.4), encoded by WP_026685275.1 and WP_026685276.1.
- FADH2 + Ubiquinone-8 -> FAD + Ubiquinol-8 in the cytosol. Succinate dehyrdogenase, encoded by WP_026687296.1 and WP_026687297.1 and WP_026687298.1 and WP_026687299.1.
- Ubiquinone-8 + Succinate -> Fumarate + Ubiquinol-8 in the cytosol. Succinate dehydrogenase (irreversible), encoded by WP_026687296.1 and WP_026687297.1 and WP_026687298.1 and WP_026687299.1.
- H+ + NADPH + Oxidized thioredoxin -> NADP+ + Reduced thioredoxin in the cytosol. Thioredoxin reductase (NADPH) (EC 1.8.1.9), encoded by WP_026685556.1 or WP_026685626.1 or WP_026685756.1 or WP_026687569.1 or (WP_026685626.1 and WP_026687569.1) or (WP_026687245.1 and WP_026687569.1).
- 0.5 O2 + 2 Ferrocytochrome c C42H53FeN8O6S2 -> H2O + 2 Ferricytochrome c in the cytosol. CYO1b, encoded by WP_026687541.1 and WP_026687543.1 and WP_026687544.1 and WP_043464500.1.
- 2 H+ [cytosol] + Ubiquinol-8 [cytosol] + 2 Ferricytochrome c [cytosol] -> Ubiquinone-8 [cytosol] + 2 H+ [periplasm] + 2 Ferrocytochrome c C42H53FeN8O6S2 [cytosol]. CYO1 KT, encoded by WP_026687793.1 and WP_026687794.1 and WP_043464789.1.
- 2 H+ [cytosol] + Menaquinol 8 [cytosol] + 0.5 O2 [cytosol] -> H2O [cytosol] + Menaquinone 8 [cytosol] + 2 H+ [periplasm]. Cytochrome oxidase bd (menaquinol-8: 2 protons) (periplasm), encoded by WP_026688153.1 and WP_026688154.1.
- Formate [cytosol] + 3 H+ [cytosol] + Menaquinone 8 [cytosol] -> CO2 [cytosol] + Menaquinol 8 [cytosol] + 2 H+ [extracellular space]. Formate Dehydrogenase (menaquinone-8: 2 protons) (EC 1.2.2.1), encoded by WP_026686903.1 and WP_026686904.1 and WP_084513702.1.
- 2 H+ [cytosol] + Menaquinone 8 [cytosol] + Formate [periplasm] -> Menaquinol 8 [cytosol] + CO2 [periplasm] + H+ [periplasm]. Formate Dehydrogenase (menaquinone-8) (periplasm), encoded by (WP_026686903.1 and WP_026686904.1) or (WP_026686903.1 and WP_026686904.1 and WP_084513702.1).
- 2 H+ [cytosol] + Menaquinone 8 [cytosol] + Formate [periplasm] -> CO2 [cytosol] + Menaquinol 8 [cytosol] + H+ [periplasm]. Formate Dehydrogenase (menaquinone-8) (periplasm) (EC 1.2.2.1), encoded by WP_026686903.1 and WP_026686904.1 and WP_084513702.1.
- 2 H+ [cytosol] + H2 [cytosol] + Menaquinone 8 [cytosol] -> Menaquinol 8 [cytosol] + 2 H+ [periplasm]. Hydrogenase (menaquinone8: 2 protons) (periplasm), encoded by WP_026685891.1 and WP_026685892.1 and WP_026685893.1.
- L-Lactate + Menaquinone 8 -> Menaquinol 8 + Pyruvate in the cytosol. L-Lactate dehydrogenase (menaquinone) (EC 1.1.2.3), encoded by WP_043463157.1 or (WP_026685201.1 and WP_043462699.1 and WP_051281586.1).
- H+ + Menaquinone 8 + NADH -> Menaquinol 8 + NAD+ in the cytosol. NADH dehydrogenase (menaquinone-8 & 0 protons), encoded by WP_026686686.1.
- H+ + Menaquinone 8 + NADPH -> Menaquinol 8 + NADP+ in the cytosol. NADPH Quinone Reductase (Menaquinone-8), encoded by WP_026686686.1 or WP_026686984.1.
- 2-Demethylmenaquinone 8 [cytosol] + 2 H+ [cytosol] + H2 [cytosol] -> 2-Demethylmenaquinol 8 [cytosol] + 2 H+ [extracellular space]. Hydrogenase (Demethylmenaquinone-8: 2 protons) (EC 1.18.99.1), encoded by WP_026685891.1 and WP_026685892.1 and WP_026685893.1.
- 2-Demethylmenaquinol 8 [cytosol] + Tetrathionate [periplasm] -> 2-Demethylmenaquinone 8 [cytosol] + 2 H+ [periplasm] + 2 Thiosulfate [periplasm]. Tetrathionate Dehydrogenase Demethylmenaquinol 8 periplasm, no gene assigned.
- 2-Demethylmenaquinone 8 [cytosol] + 2 H+ [cytosol] + H2 [cytosol] -> 2-Demethylmenaquinol 8 [cytosol] + 2 H+ [periplasm]. Hydrogenase (Demethylmenaquinone-8: 2 protons) (periplasm) (EC 1.18.99.1), encoded by WP_026685891.1 and WP_026685892.1 and WP_026685893.1.
- 2-Demethylmenaquinone 8 + H+ + NADPH -> 2-Demethylmenaquinol 8 + NADP+ in the cytosol. NADPH Quinone Reductase (2-Demethylmenaquinone-8), encoded by WP_026686984.1.

Subsystem: Oxidative Phosphorylation